MapMan bin: Chromatin organisation > nucleosome remodeling > SWI/SNF chromatin remodeling complexes > BAF-type modules > component BCL7B
Species: Salvia bowleyana
Database: MapMan bin assignment (PLAZA 5.0)
Identifier: 12.4.1.2.3
Parent bin: Chromatin organisation > nucleosome remodeling > SWI/SNF chromatin remodeling complexes > BAF-type modules

Genes assigned to this bin (2):
- SalBow8G3467
- SalBow1G0917
